Pathway: D-Amino acid metabolism - Dermacoccus abyssi
KEGG pathway day00470
Organism: Dermacoccus abyssi (Prokaryotes > Bacteria > Actinomycetota > Dermacoccus)
Projected from a reference pathway through KEGG orthologs, so not all of it need apply to this organism.
Class: Metabolism > Metabolism of other amino acids

## Reactions
D-Arginine => D-Ornithine. D-Arginine + H2O <=> D-Ornithine + Urea (R02458, EC 3.5.3.10). Catalysed by guanidinobutyrase / D-arginase: speB (FV141_12380).
L-Alanine <=> D-Alanine (R00401, EC 5.1.1.1). Catalysed by alanine racemase: FV141_10225.
D-Alanine => D-Alanyl-D-alanine. ATP + 2 D-Alanine <=> ADP + Orthophosphate + D-Alanyl-D-alanine (R01150, EC 6.3.2.4). Catalysed by D-alanine-D-alanine ligase: FV141_08940.
D-Glutamine => D-Glutamate. D-Glutamine + H2O <=> D-Glutamate + Ammonia (R01579, EC 3.5.1.2). Catalysed by glutaminase: FV141_00150; phosphoribosylformylglycinamidine synthase subunit PurQ / glutaminase: purQ (FV141_11445).
D-Glutamate => UDP-N-acetylmuramoyl-L-alanyl-D-glutamate. ATP + UDP-N-acetylmuramoyl-L-alanine + D-Glutamate <=> ADP + Orthophosphate + UDP-N-acetylmuramoyl-L-alanyl-D-glutamate (R02783, EC 6.3.2.9). Catalysed by UDP-N-acetylmuramoylalanine--D-glutamate ligase: FV141_05230.
L-Glutamate <=> D-Glutamate (R00260, EC 5.1.1.3). Catalysed by glutamate racemase: FV141_04525.
D-Phenylalanine => Phenylpyruvate. D-Phenylalanine + H2O + Quinone <=> Phenylpyruvate + Ammonia + Hydroquinone (R01374, EC 1.4.5.1). Catalysed by D-amino-acid dehydrogenase: FV141_13620.
LL-2,6-Diaminoheptanedioate <=> meso-2,6-Diaminoheptanedioate (R02735, EC 5.1.1.7). Catalysed by diaminopimelate epimerase: FV141_05030.
meso-2,6-Diaminoheptanedioate => L-Lysine. meso-2,6-Diaminoheptanedioate <=> L-Lysine + CO2 (R00451, EC 4.1.1.20). Catalysed by diaminopimelate decarboxylase: lysA (FV141_04120).
